Pathway: Phenylalanine metabolism - Thiospirochaeta perfilievii
KEGG pathway sper00360
Organism: Thiospirochaeta perfilievii (Prokaryotes > Bacteria > Spirochaetota > Thiospirochaeta)
Genes are placed on KEGG's reference pathway by orthology. The organism may not use every step.
Class: Metabolism > Amino acid metabolism

Reactions
- 4-Hydroxy-2-oxopentanoate => Acetaldehyde. Acetaldehyde + Pyruvate <=> 4-Hydroxy-2-oxopentanoate (R00750, EC 4.1.3.39). Catalysed by 4-hydroxy 2-oxovalerate aldolase: EW093_10300.
- Phenylpyruvate <=> L-Phenylalanine. L-Phenylalanine + 2-Oxoglutarate <=> Phenylpyruvate + L-Glutamate (R00694, EC 2.6.1.1, 2.6.1.9). Catalysed by aspartate aminotransferase: EW093_11825; histidinol-phosphate aminotransferase: hisC (EW093_04670).
